One subsystem of AGORA2 Natranaerovirga pectinivora DSM 24629, a genome-scale metabolic model of Natranaerovirga pectinivora DSM 24629, version 2.01: 13 reactions.
Reactions are grouped by the subsystem they have in other AGORA2 strains.

- chorismate → 4-hydroxybenzoate + Pyruvate in the cytoplasm. Chorismate pyruvate lyase (EC 4.1.3.40), no gene assigned.
- 4-hydroxybenzoate + all-trans-Octaprenyl diphosphate → 3-Octaprenyl-4-hydroxybenzoate + Diphosphate in the cytoplasm. Hydroxybenzoate octaprenyltransferase (EC 2.5.1.39), no gene assigned.
- 3-Octaprenyl-4-hydroxybenzoate + H+ → 2-Octaprenylphenol + CO2 in the cytoplasm. Octaprenyl-hydroxybenzoate decarboxylase (EC 4.1.1.-), no gene assigned.
- 2-Octaprenylphenol + 2 ATP + 3 H2O + NAD+ → 2-Octaprenyl-6-hydroxyphenol + 2 ADP + 3 H+ + NADH + 2 phosphate in the cytoplasm. 2-Octaprenylphenol hydroxylase (anaerobic), no gene assigned.
- 2-Octaprenyl-6-hydroxyphenol + S-Adenosyl-L-methionine → 2-Octaprenyl-6-methoxyphenol + S-Adenosyl-L-homocysteine + H+ in the cytoplasm. 2-octaprenyl-6-hydroxyphenol methylase (EC 2.1.1.222, 2.1.1.64), no gene assigned.
- 2-Octaprenyl-6-methoxyphenol + 2 ATP + 3 H2O + NAD+ → 2-Octaprenyl-6-methoxy-1,4-benzoquinol + 2 ADP + 3 H+ + NADH + 2 phosphate in the cytoplasm. 2-octaprenyl-6-methoxyphenol hydroxylase (anaerobic) (EC 1.14.13.-), no gene assigned.
- 2-Octaprenyl-6-methoxy-1,4-benzoquinol + S-Adenosyl-L-methionine → 2-Octaprenyl-3-methyl-6-methoxy- 1,4-benzoquinol + S-Adenosyl-L-homocysteine + H+ in the cytoplasm. 2-Octaprenyl-6-methoxy-benzoquinol methylase (EC 2.1.1.201), no gene assigned.
- 2-Octaprenyl-3-methyl-6-methoxy- 1,4-benzoquinol + 2 ATP + 3 H2O + NAD+ → 2-Octaprenyl-3-methyl-5-hydroxy-6-methoxy-1,4-benzoquinol + 2 ADP + 3 H+ + NADH + 2 phosphate in the cytoplasm. 2-Octaprenyl-3-methyl-6-methoxy-1,4-benzoquinol hydroxylase (anaerobic) (EC 1.14.13.-), no gene assigned.
- 2-Octaprenyl-3-methyl-5-hydroxy-6-methoxy-1,4-benzoquinol + S-Adenosyl-L-methionine → S-Adenosyl-L-homocysteine + H+ + Ubiquinol-8 in the cytoplasm. 3-Dimethylubiquinonol 3-methyltransferase (EC 2.1.1.64), no gene assigned.
- S-Adenosyl-L-homocysteine + H+ + Menaquinone 7 → 2-Demethylmenaquinone 7 + S-Adenosyl-L-methionine in the cytoplasm. S-adenosylmethione:2-demthylmenaquinone methyltransferase (menaquinone 7), reversed (EC 2.1.1.163), no gene assigned.
- 2-Demethylmenaquinone 7 + CO2 + NADH + Diphosphate → 1,4-Dihydroxy-2-naphthoate + all-trans-Heptaprenyl diphosphate + NAD+ in the cytoplasm. 1,4-dihydroxy-2-naphthoate polyprenyltransferase (EC 2.5.1.74), no gene assigned.
- 1,4-Dihydroxy-2-naphthoate + H+ + all-trans-Octaprenyl diphosphate → 2-Demethylmenaquinol 8 + CO2 + Diphosphate in the cytoplasm. 1,4-dihydroxy-2-naphthoate octaprenyltransferase (EC 2.5.1.74), no gene assigned.
- 2-Demethylmenaquinol 8 + S-Adenosyl-L-methionine → S-Adenosyl-L-homocysteine + H+ + Menaquinol 8 in the cytoplasm. S-adenosylmethione:2-demthylmenaquinole methyltransferase (menaquinone 8) (EC 2.1.1.163), no gene assigned.

Subsystem: Ubiquinone and other terpenoid-quinone biosynthesis